A KEGG organism pathway
Organism: Phytohabitans suffuscus (Prokaryotes > Bacteria > Actinomycetota > Phytohabitans)
The steps and any description are KEGG's general ones. This genome's genes are matched to them by orthology.

## Reactions
* Benzene => Phenol. Benzene + Oxygen + NADH + H+ <=> Phenol + NAD+ + H2O (R10042, EC 1.14.13.244). Catalysed by phenol/toluene 2-monooxygenase (NADH) P3/A3: mphN (Psuf_068250); phenol/toluene 2-monooxygenase (NADH) P1/A1: mphL (Psuf_068230); phenol/toluene 2-monooxygenase (NADH) P2/A2: Psuf_068240; phenol/toluene 2-monooxygenase (NADH) P5/A5: mphP (Psuf_068280).
* Phenol => Catechol. Phenol + Oxygen + NADH + H+ <=> Catechol + NAD+ + H2O (R10043, EC 1.14.13.244). Catalysed by phenol/toluene 2-monooxygenase (NADH) P3/A3: mphN; phenol/toluene 2-monooxygenase (NADH) P1/A1: mphL; phenol/toluene 2-monooxygenase (NADH) P2/A2: Psuf_068240; phenol/toluene 2-monooxygenase (NADH) P5/A5: mphP.
* 2-Chloromaleylacetate => 2-Maleylacetate. 2-Chloromaleylacetate + NADH <=> 2-Maleylacetate + NAD+ + Cl- (R05355, EC 1.3.1.32). Catalysed by maleylacetate reductase: Psuf_069700.
* Benzene-1,2,4-triol => 2-Maleylacetate. Benzene-1,2,4-triol + Oxygen <=> 2-Maleylacetate (R03891, EC 1.13.11.37). Catalysed by hydroxyquinol 1,2-dioxygenase: Psuf_069710.
* 2,5-Dichloro-carboxymethylenebut-2-en-4-olide => 2,5-Dichloro-4-oxohex-2-enedioate. 2,5-Dichloro-carboxymethylenebut-2-en-4-olide + H2O <=> 2,5-Dichloro-4-oxohex-2-enedioate (R06835, EC 3.1.1.45). Catalysed by carboxymethylenebutenolidase: Psuf_042520, Psuf_082130.
* 2,5-Dichloro-4-oxohex-2-enedioate => 2-Chloro-3-oxoadipate. 2,5-Dichloro-4-oxohex-2-enedioate + 2 NADH + 2 H+ <=> 2-Chloro-3-oxoadipate + Hydrochloric acid + 2 NAD+ (R06848, EC 1.3.1.32). Catalysed by maleylacetate reductase: Psuf_069700.
* Chloroacetic acid => Glycolate. Chloroacetic acid + H2O <=> Glycolate + Hydrochloric acid (R05287, EC 3.8.1.3). Catalysed by haloacetate dehalogenase: Psuf_068380, Psuf_074830.
* cis-2-Chloro-4-carboxymethylenebut-2-en-1,4-olide => 2-Chloromaleylacetate. cis-2-Chloro-4-carboxymethylenebut-2-en-1,4-olide + H2O <=> 2-Chloromaleylacetate (R05511, EC 3.1.1.45). Catalysed by carboxymethylenebutenolidase: Psuf_042520, Psuf_082130.
* trans-4-Carboxymethylenebut-2-en-4-olide => 2-Maleylacetate. trans-4-Carboxymethylenebut-2-en-4-olide + H2O <=> 2-Maleylacetate (R06838, EC 3.1.1.45). Catalysed by carboxymethylenebutenolidase: Psuf_042520, Psuf_082130.
* cis-4-Carboxymethylenebut-2-en-4-olide => 2-Maleylacetate. cis-4-Carboxymethylenebut-2-en-4-olide + H2O <=> 2-Maleylacetate (R03893, EC 3.1.1.45). Catalysed by carboxymethylenebutenolidase: Psuf_042520, Psuf_082130.
* 3-Chloro-cis,cis-muconate => Protoanemonin. 3-Chloro-cis,cis-muconate <=> Protoanemonin + Hydrochloric acid + CO2 (R05390, EC 5.5.1.1). Catalysed by muconate cycloisomerase: Psuf_018500.
* Protoanemonin => cis-Acetylacrylate. Protoanemonin + H2O <=> cis-Acetylacrylate (R05510, EC 3.1.1.45). Catalysed by carboxymethylenebutenolidase: Psuf_042520, Psuf_082130.
* 4-Chlorocatechol => 5-Chloro-2-hydroxymuconic semialdehyde. 4-Chlorocatechol + Oxygen <=> 5-Chloro-2-hydroxymuconic semialdehyde (R05406, EC 1.13.11.2). Catalysed by catechol 2,3-dioxygenase: Psuf_068270.
* 2,3,5-Trichlorodienelactone => 2,3,5-Trichloromaleylacetate. 2,3,5-Trichlorodienelactone + H2O <=> 2,3,5-Trichloromaleylacetate (R09136, EC 3.1.1.45). Catalysed by carboxymethylenebutenolidase: Psuf_042520, Psuf_082130.
* 2,3,5-Trichloromaleylacetate => 2,4-Dichloro-3-oxoadipate. 2,3,5-Trichloromaleylacetate + 2 NADH + 2 H+ <=> 2,4-Dichloro-3-oxoadipate + 2 NAD+ + Hydrochloric acid (R09137, EC 1.3.1.32). Catalysed by maleylacetate reductase: Psuf_069700.
* 2,3,5-Trichloromaleylacetate => 2,4-Dichloro-3-oxoadipate. 2,3,5-Trichloromaleylacetate + 2 NADPH + 2 H+ <=> 2,4-Dichloro-3-oxoadipate + 2 NADP+ + Hydrochloric acid (R09138, EC 1.3.1.32). Catalysed by maleylacetate reductase: Psuf_069700.

This pathway is Chlorocyclohexane and chlorobenzene degradation - Phytohabitans suffuscus.
KEGG pathway psuu00361
Class: Metabolism > Xenobiotics biodegradation and metabolism
